A KEGG organism pathway
Organism: Stigmatella aurantiaca (Prokaryotes > Bacteria > Myxococcota > Stigmatella)
Derived from the reference map by orthology, which does not show that the pathway is active here.

Reaction sequence 1 (genes listed for only part of it):
Step 1: D-Galactose => alpha-D-Galactose. Reaction R10619. No gene is listed for this step.
Step 2: alpha-D-Galactose => alpha-D-Galactose 1-phosphate. ATP + alpha-D-Galactose <=> ADP + alpha-D-Galactose 1-phosphate (R01092, EC 2.7.1.6). Catalysed by galactokinase: galK (STAUR_4423).
Step 3: alpha-D-Galactose 1-phosphate + UDP-glucose <=> UDP-alpha-D-galactose + D-Glucose 1-phosphate. Reaction R00955. No gene is listed for this step.
Step 4: UDP-alpha-D-galactose <=> UDP-glucose. UDP-glucose <=> UDP-alpha-D-galactose (R00291, EC 5.1.3.2). Catalysed by UDP-glucose 4-epimerase: STAUR_2361, STAUR_2714, galE (STAUR_4028), STAUR_4493.

Further reactions:
D-Tagatose 6-phosphate <=> D-Tagatose 1,6-bisphosphate. D-Tagatose 6-phosphate + ATP <=> D-Tagatose 1,6-bisphosphate + ADP (R03236, EC 2.7.1.11). Catalysed by ATP-dependent phosphofructokinase / diphosphate-dependent phosphofructokinase: pfkA (STAUR_1415), STAUR_5137.
D-Galactose <=> D-Tagatose (R13545, EC 5.3.1.4). Catalysed by L-arabinose isomerase: araA (STAUR_1920).
Lactose => alpha-D-Glucose + D-Galactose. Lactose + H2O <=> alpha-D-Glucose + D-Galactose (R01678, EC 3.2.1.23). Catalysed by beta-galactosidase: STAUR_1759.
alpha-D-Glucose <=> alpha-D-Glucose 6-phosphate. ATP + alpha-D-Glucose <=> ADP + alpha-D-Glucose 6-phosphate (R01786, EC 2.7.1.2). Catalysed by glucokinase: glkA (STAUR_0404), glcK (STAUR_7259).
Galactan => D-Galactose. Galactan + H2O <=> D-Galactose + Galactan (R01105, EC 3.2.1.23). Catalysed by beta-galactosidase: STAUR_1759.
Sucrose => D-Glucose + D-Fructose. Sucrose + H2O <=> D-Fructose + D-Glucose (R00801, EC 3.2.1.10, 3.2.1.20). Catalysed by oligo-1,6-glucosidase: STAUR_3815; alpha-glucosidase: susB (STAUR_1514), STAUR_5319, STAUR_5928, STAUR_8292.
D-Glucose 1-phosphate <=> alpha-D-Glucose 6-phosphate (R00959, EC 5.4.2.2). Catalysed by phosphoglucomutase: pgm (STAUR_2916); phosphomannomutase / phosphoglucomutase: algC (STAUR_7260).

This pathway is Galactose metabolism - Stigmatella aurantiaca.
KEGG pathway sur00052
Class: Metabolism > Carbohydrate metabolism
